Styrene degradation - Bacillus sonorensis
KEGG pathway bson00643
Organism: Bacillus sonorensis (Prokaryotes > Bacteria > Bacilli > Bacillus)
Genes are placed on KEGG's reference pathway by orthology. The organism may not use every step.
Class: Metabolism > Xenobiotics biodegradation and metabolism

Reactions:
* Acrylamide => Acrylic acid. Acrylic acid + Ammonia <=> Acrylamide + H2O (R05551, EC 3.5.1.4). Catalysed by amidase: nylA (S101395_04709).
* 3-Vinylcatechol => 2-Hydroxy-6-oxoocta-2,4,7-trienoate. 3-Vinylcatechol + Oxygen <=> 2-Hydroxy-6-oxoocta-2,4,7-trienoate (R05404, EC 1.13.11.2). Catalysed by catechol 2,3-dioxygenase: catE (S101395_01053).
* 2-Phenylacetamide => Phenylacetic acid. 2-Phenylacetamide + H2O <=> Phenylacetic acid + Ammonia (R02540, EC 3.5.1.4). Catalysed by amidase: nylA.
